# Porphyrin metabolism - Hungateiclostridiaceae bacterium KB18
KEGG pathway ruk00860
Organism: Hungateiclostridiaceae bacterium KB18 (Prokaryotes > Bacteria > Clostridia > unclassified Oscillospiraceae)
Projected from a reference pathway through KEGG orthologs, so not all of it need apply to this organism.
Class: Metabolism > Metabolism of cofactors and vitamins

Porphyrins are a group of chemical compounds with the backbone ring structure consisting of four linked pyrrole units. Metal complexes of porphyrins, as well as those of corrinoids with the one-carbon shorter ring structure, play important biological roles. They include iron-containing heme, magnesium-containing chlorophyll, nickel-containing coenzyme F430 and cobalt-containing cobamide (such as vitamin B12 coenzyme) as shown in this map.

## Reactions
- L-Glutamate => L-Glutamyl-tRNA(Glu). tRNA(Glu) + L-Glutamate + ATP <=> L-Glutamyl-tRNA(Glu) + Diphosphate + AMP (R05578, EC 6.1.1.17). Catalysed by glutamyl-tRNA synthetase: A4V00_00455, A4V00_07460.
- Uroporphyrinogen III => Coproporphyrinogen III. Uroporphyrinogen III <=> Coproporphyrinogen III + 4 CO2 (R03197, EC 4.1.1.37). Catalysed by uroporphyrinogen decarboxylase: A4V00_01805.
- N1-(5-Phospho-alpha-D-ribosyl)-5,6-dimethylbenzimidazole => alpha-Ribazole. N1-(5-Phospho-alpha-D-ribosyl)-5,6-dimethylbenzimidazole + H2O <=> alpha-Ribazole + Orthophosphate (R04594, EC 3.1.3.73). Catalysed by alpha-ribazole phosphatase: A4V00_10585.
- Uroporphyrinogen I => Coproporphyrinogen I. Uroporphyrinogen I <=> Coproporphyrinogen I + 4 CO2 (R04972, EC 4.1.1.37). Catalysed by uroporphyrinogen decarboxylase: A4V00_01805.
